L-phenylalanine degradation in Kitasatospora xanthocidica

Class: Amino-acid degradation. Proteins placed by automatic annotation (unreviewed entries).

Other members. Genes: fahA (DR950_35765, A0A373A2L4)
